Organism: Galdieria sulphuraria
Source: MapMan bin assignment (Mercator4 X4, Ensembl Plants 39)

Genes assigned to this bin (4):
Gasu_19550 Gasu_15940 Gasu_28170 Gasu_01010

MapMan bin: Lipid metabolism > fatty acid synthesis > acetyl-CoA generation > acetyl-CoA synthetase
Identifier: 5.1.3.3
Parent bin: Lipid metabolism > fatty acid synthesis > acetyl-CoA generation
